Organism: Secale cereale
Source: MapMan bin assignment (PLAZA 5.0)

Genes assigned to this bin (2):
- GWHGASIY033496
- GWHGASIY033498

MapMan bin: Vesicle trafficking > Golgi-ER retrograde trafficking > vesicle tethering > DSL1 tethering complex > component MIP2
Identifier: 22.2.3.2.3
Parent bin: Vesicle trafficking > Golgi-ER retrograde trafficking > vesicle tethering > DSL1 tethering complex
